Organism: Setaria italica
Source: MapMan bin assignment (PLAZA 5.0)

Genes assigned to this bin (1):
- Seita.1G238300

MapMan bin: Cellular respiration > tricarboxylic acid cycle > succinyl-CoA ligase heterodimer > subunit beta
Identifier: 2.3.5.2
Parent bin: Cellular respiration > tricarboxylic acid cycle > succinyl-CoA ligase heterodimer
